Cysteine Metabolism in Bifidobacterium minimum LMG 11592
Subsystem of EMBL GEMs Bifidobacterium minimum LMG 11592, a genome-scale metabolic model of Bifidobacterium minimum LMG 11592. It holds 8 reactions and 7 genes.
The model file names no subsystems; reactions are grouped by the subsystem or pathway that their identifiers have in BiGG, VMH, KEGG or MetaCyc, so a group may be only a fragment of its pathway.

- Cys-Gly + H2O => L-Cysteine + Glycine in the cytosol. Alanyl aminopeptidase (cys-gly) (EC 3.4.13.18), encoded by WP_022861658.1.
- L-Cysteine + H2O => Hydrogen sulfide + Ammonium + Pyruvate in the cytosol. Cysteine Desulfhydrase (EC 4.4.1.8), encoded by WP_022860851.1 or WP_022861171.1.
- O-Acetyl-L-serine + Hydrogen sulfide => Acetate + L-Cysteine + H+ in the cytosol. Cysteine synthase (EC 2.5.1.65), encoded by WP_022861326.1.
- 2-Oxoglutarate + L-Cysteine <=> L-Glutamate + Mercaptopyruvate in the cytosol. Cysteine transaminase (EC 2.6.1.3), encoded by WP_081648070.1.
- H2O + Adenosine 3',5'-bisphosphate => AMP + Phosphate in the cytosol. 3',5'-bisphosphate nucleotidase (EC 3.1.3.7), no gene assigned.
- ATP + GTP + H2O + Sulfate => Adenosine 5'-phosphosulfate + GDP + Phosphate + Diphosphate in the cytosol. Sulfate adenyltransferase (EC 2.7.7.4), encoded by WP_022860471.1.
- Adenosine 5'-phosphosulfate + ATP => ADP + H+ + 3'-Phosphoadenylyl sulfate in the cytosol. Adenylyl-sulfate kinase (EC 2.7.1.25), encoded by WP_022861824.1.
- Acetyl-CoA + L-Serine <=> O-Acetyl-L-serine + CoA in the cytosol. Serine O-acetyltransferase (EC 2.3.1.30), no gene assigned.

Genes: WP_022861824.1, WP_022861658.1, WP_022860851.1, WP_022861171.1, WP_022861326.1, WP_081648070.1, WP_022860471.1